EMBL GEMs Streptomyces radiopugnans CGMCC 4 3519: Methionine Metabolism
Organism: Streptomyces radiopugnans CGMCC 4 3519
20 reactions and 13 genes.
The model file names no subsystems; reactions are grouped by the subsystem or pathway that their identifiers have in BiGG, VMH, KEGG or MetaCyc, so a group may be only a fragment of its pathway.

reaction | equation | compartment | EC | gene rule | PMID
Homoserine O trans acetylase | Acetyl-CoA + L-Homoserine <=> Coenzyme A + O Acetyl L homoserine | cytosol | 2.3.1.31 | WP_093658157.1 | -
O acetylhomoserine  thiol  lyase | Hydrogen sulfide + O Acetyl L homoserine => Acetate + H+ + L-Homocysteine | cytosol | 2.5.1.49 | WP_093656680.1 | -
Adenosylhomocysteinase | S-Adenosyl-L-homocysteine + H2O <=> Adenosine + L-Homocysteine | cytosol | 3.3.1.1 | WP_093661041.1 | -
Cystathionine beta synthase | L-Homocysteine + L-Serine => L-Cystathionine + H2O | cytosol | 4.2.1.22 | WP_093660956.1 | -
Cystathionine g lyase | L-Cystathionine + H2O => 2-Oxobutanoate + L-Cysteine + Ammonium | cytosol | 4.4.1.1 | WP_093656680.1 or WP_093657192.1 | -
Metb1 | L-Cysteine + O Acetyl L homoserine => Acetate + L-Cystathionine + H+ | cytosol | 2.5.1.48 | WP_093656680.1 | -
Cystathionine b-lyase | L-Cystathionine + H2O => L-Homocysteine + Ammonium + Pyruvate | cytosol | 4.4.1.8 | WP_093656680.1 or WP_093657192.1 | -
Homocysteine S-methyltransferase | S-Adenosyl-L-methionine + L-Homocysteine => S-Adenosyl-L-homocysteine + H+ + L-Methionine | cytosol | 2.1.1.10 | WP_093660272.1 or WP_093660390.1 | -
Cytosine 5 methyltransferase | S-Adenosyl-L-methionine + Cytosine <=> S-Adenosyl-L-homocysteine + H+ + 5-Methylcytosine | cytosol | 2.1.1.37 | - | -
Methionine adenosyltransferase | ATP + H2O + L-Methionine => S-Adenosyl-L-methionine + Phosphate + Diphosphate | cytosol | 2.5.1.6 | WP_093656665.1 | -
Methionine g lyase | H2O + L-Methionine => 2-Oxobutanoate + Ammonium + Methanethiol | cytosol | 4.4.1.11 | WP_093656680.1 | -
Methionine oxidation (spontaneous) | Hydrogen peroxide + L-Methionine => H2O + L-Methionine Sulfoxide | cytosol | - | none (spontaneous) | -
L-methionine-S-oxide reductase | L-Methionine Sulfoxide + Reduced thioredoxin => H2O + L-Methionine + Oxidized thioredoxin | cytosol | 1.8.4.14 | (WP_093657781.1 and WP_093661698.1) or (WP_093659322.1 and WP_093661698.1) | -
Methionine oxidation 2 (spontaneous) | Hydrogen peroxide + L-Methionine => H2O + L-methionine-R-sulfoxide | cytosol | - | none (spontaneous) | -
L-methionine-R-sulfoxide reductase | L-methionine-R-sulfoxide + Reduced thioredoxin => H2O + L-Methionine + Oxidized thioredoxin | cytosol | 1.8.4.14 | WP_093660164.1 | -
Methionine synthase | 5-Methyltetrahydrofolate + L-Homocysteine => H+ + L-Methionine + 5,6,7,8-Tetrahydrofolate | cytosol | 2.1.1.13 | WP_093656393.1 | -
O-succinylhomoserine lyase (L-cysteine) | L-Cysteine + O-Succinyl-L-homoserine => L-Cystathionine + H+ + Succinate | cytosol | 2.5.1.48 | WP_093656680.1 or WP_093657192.1 | -
Homoserine O-succinyltransferase | L-Homoserine + Succinyl-CoA => Coenzyme A + O-Succinyl-L-homoserine | cytosol | 2.3.1.46 | - | -
O-succinylhomoserine lyase (H2S) | Hydrogen sulfide + O-Succinyl-L-homoserine => H+ + L-Homocysteine + Succinate | cytosol | 2.5.1.48 | WP_093656680.1 or WP_093657192.1 | -
O succinylhomoserine lyase  elimination   reversible | H2O + O-Succinyl-L-homoserine => 2-Oxobutanoate + H+ + Ammonium + Succinate | cytosol | 4.2.99.9 | WP_093656680.1 or WP_093657192.1 | -